L-proline degradation into L-glutamate in Yamadazyma tenuis ATCC 10573

Class: Amino-acid degradation. Proteins placed by automatic annotation (unreviewed entries).

Sub-pathway: L-glutamate from L-proline
Step 2 of 2: L-glutamate gamma-semialdehyde dehydrogenase (EC 1.2.1.88). Genes: CANTEDRAFT_102719 (G3B056)
  L-glutamate 5-semialdehyde + NAD(+) + H2O = L-glutamate + NADH + 2 H(+) [RHEA:30235]
